modelBC (27410/27410-2020-group-project-group-7_vibrio-natriegens): Transport, Inner Membrane (part 2 of 2)
Organism: Vibrio natriegens NBRC 15636 = ATCC 14048 = DSM 759
232 reactions and 210 genes.
The model file names no subsystems; reactions are grouped by the subsystem or pathway that their identifiers have in BiGG, VMH, KEGG or MetaCyc, so a group may be only a fragment of its pathway.

125. Methanesulfonate transport via ABC system (periplasm) (MSO3abcpp)
   ATP [cytosol] + H2O [cytosol] + Methanesulfonate [periplasm] → ADP [cytosol] + H+ [cytosol] + Methanesulfonate [cytosol] + Phosphate [cytosol]
   Genes: WP_020335660.1 or WP_020335949.1 or WP_031334810.1 or (WP_014231883.1 and WP_020335112.1) or (WP_020334178.1 and WP_020335113.1) or (WP_014235081.1 and WP_020335006.1 and WP_029791294.1)

126. Nicotinic acid transport via proton symport  periplasm (NACt1pp)
   H+ [periplasm] + Nicotinate [periplasm] → H+ [cytosol] + Nicotinate [cytosol]

127. NMN transport via NMN glycohydrolase (periplasm) (NMNt7pp), EC 3.2.2.14
   H2O [cytosol] + NMN [periplasm] → H+ [cytosol] + Nicotinamide [cytosol] + Alpha-D-Ribose 5-phosphate [cytosol]

128. Nitrate transport via ABC system (periplasm) (NO3abcpp), EC 3.6.3.26
   ATP [cytosol] + H2O [cytosol] + Nitrate [periplasm] → ADP [cytosol] + H+ [cytosol] + Nitrate [cytosol] + Phosphate [cytosol]
   Genes: WP_020335660.1 and WP_020335949.1

129. Phosphatidate transport via ABC system (n-C12:0, periplasm) (PA120abcpp)
   ATP [cytosol] + H2O [cytosol] + 1,2-didodecanoyl-sn-glycerol 3-phosphate [cytosol] → ADP [cytosol] + H+ [cytosol] + Phosphate [cytosol] + 1,2-didodecanoyl-sn-glycerol 3-phosphate [periplasm]
   Genes: WP_014231288.1 or WP_020335381.1

130. Phosphatidate transport via ABC system (n-C14:0, periplasm) (PA140abcpp)
   ATP [cytosol] + H2O [cytosol] + 1,2-ditetradecanoyl-sn-glycerol 3-phosphate [cytosol] → ADP [cytosol] + H+ [cytosol] + Phosphate [cytosol] + 1,2-ditetradecanoyl-sn-glycerol 3-phosphate [periplasm]
   Genes: WP_014231288.1 or WP_020335381.1

131. Phosphatidate transport via ABC system (n-C14:1, periplasm) (PA141abcpp)
   ATP [cytosol] + H2O [cytosol] + 1,2-ditetradec-7-enoyl-sn-glycerol 3-phosphate [cytosol] → ADP [cytosol] + H+ [cytosol] + Phosphate [cytosol] + 1,2-ditetradec-7-enoyl-sn-glycerol 3-phosphate [periplasm]
   Genes: WP_014231288.1 or WP_020335381.1

132. Phosphatidate transport via ABC system (n-C16:0, periplasm) (PA160abcpp)
   ATP [cytosol] + H2O [cytosol] + 1,2-dihexadecanoyl-sn-glycerol 3-phosphate [cytosol] → ADP [cytosol] + H+ [cytosol] + Phosphate [cytosol] + 1,2-dihexadecanoyl-sn-glycerol 3-phosphate [periplasm]
   Genes: WP_014231288.1 or WP_020335381.1

133. Phosphatidate transport via ABC system (n-C16:1, periplasm) (PA161abcpp)
   ATP [cytosol] + H2O [cytosol] + 1,2-dihexadec-9-enoyl-sn-glycerol 3-phosphate [cytosol] → ADP [cytosol] + H+ [cytosol] + Phosphate [cytosol] + 1,2-dihexadec-9-enoyl-sn-glycerol 3-phosphate [periplasm]
   Genes: WP_014231288.1 or WP_020335381.1

134. Phosphatidate transport via ABC system (n-C18:0, periplasm) (PA180abcpp)
   ATP [cytosol] + H2O [cytosol] + 1,2-dioctadecanoyl-sn-glycerol 3-phosphate [cytosol] → ADP [cytosol] + H+ [cytosol] + Phosphate [cytosol] + 1,2-dioctadecanoyl-sn-glycerol 3-phosphate [periplasm]
   Genes: WP_014231288.1 or WP_020335381.1

135. Phosphatidate transport via ABC system (n-C18:1, periplasm) (PA181abcpp)
   ATP [cytosol] + H2O [cytosol] + 1,2-dioctadec-11-enoyl-sn-glycerol 3-phosphate [cytosol] → ADP [cytosol] + H+ [cytosol] + Phosphate [cytosol] + 1,2-dioctadec-11-enoyl-sn-glycerol 3-phosphate [periplasm]
   Genes: WP_014231288.1 or WP_020335381.1

136. Phenylacetic acid transport via sodium symport MSF (PACt3)
   Sodium [periplasm] + Phenylacetic acid [periplasm] ⇌ Sodium [cytosol] + Phenylacetic acid [cytosol]

137. Phosphatidylethanolamine transport via ABC system (n-C12:0, periplasm) (PE120abcpp)
   ATP [cytosol] + H2O [cytosol] + Phosphatidylethanolamine (didodecanoyl, n-C12:0) [cytosol] → ADP [cytosol] + H+ [cytosol] + Phosphate [cytosol] + Phosphatidylethanolamine (didodecanoyl, n-C12:0) [periplasm]
   Genes: WP_014231288.1 or WP_020333238.1 or WP_020335381.1

138. Phosphatidylethanolamine transport via ABC system (n-C14:0, periplasm) (PE140abcpp)
   ATP [cytosol] + H2O [cytosol] + Phosphatidylethanolamine (ditetradecanoyl, n-C14:0) [cytosol] → ADP [cytosol] + H+ [cytosol] + Phosphate [cytosol] + Phosphatidylethanolamine (ditetradecanoyl, n-C14:0) [periplasm]
   Genes: WP_014231288.1 or WP_020335381.1

139. Phosphatidylethanolamine transport via ABC system (n-C14:1, periplasm) (PE141abcpp)
   ATP [cytosol] + H2O [cytosol] + Phosphatidylethanolamine (ditetradec-7-enoyl, n-C14:1) [cytosol] → ADP [cytosol] + H+ [cytosol] + Phosphate [cytosol] + Phosphatidylethanolamine (ditetradec-7-enoyl, n-C14:1) [periplasm]
   Genes: WP_014231288.1 or WP_020335381.1

140. Phosphatidylethanolamine transport via ABC system (n-C16:0, periplasm) (PE160abcpp)
   ATP [cytosol] + H2O [cytosol] + Phosphatidylethanolamine (dihexadecanoyl, n-C16:0) [cytosol] → ADP [cytosol] + H+ [cytosol] + Phosphate [cytosol] + Phosphatidylethanolamine (dihexadecanoyl, n-C16:0) [periplasm]
   Genes: WP_014231288.1 or WP_020333238.1 or WP_020335381.1

141. Phosphatidylethanolamine transport via ABC system (n-C16:1, periplasm) (PE161abcpp)
   ATP [cytosol] + H2O [cytosol] + Phosphatidylethanolamine (dihexadec-9enoyl, n-C16:1) [cytosol] → ADP [cytosol] + H+ [cytosol] + Phosphate [cytosol] + Phosphatidylethanolamine (dihexadec-9enoyl, n-C16:1) [periplasm]
   Genes: WP_014231288.1 or WP_020333238.1 or WP_020335381.1

142. Phosphatidylethanolamine transport via ABC system (n-C18:0, periplasm) (PE180abcpp)
   ATP [cytosol] + H2O [cytosol] + Phosphatidylethanolamine (dioctadecanoyl, n-C18:0) [cytosol] → ADP [cytosol] + H+ [cytosol] + Phosphate [cytosol] + Phosphatidylethanolamine (dioctadecanoyl, n-C18:0) [periplasm]
   Genes: WP_014231288.1 or WP_020333238.1 or WP_020335381.1

143. Phosphatidylethanolamine transport via ABC system (n-C18:1, periplasm) (PE181abcpp)
   ATP [cytosol] + H2O [cytosol] + Phosphatidylethanolamine (dioctadec-11-enoyl, n-C18:1) [cytosol] → ADP [cytosol] + H+ [cytosol] + Phosphate [cytosol] + Phosphatidylethanolamine (dioctadec-11-enoyl, n-C18:1) [periplasm]
   Genes: WP_014231288.1 or WP_020333238.1 or WP_020335381.1

144. Phosphatidylglycerol transport via ABC system (n-C12:0, periplasm) (PG120abcpp)
   ATP [cytosol] + H2O [cytosol] + Phosphatidylglycerol (didodecanoyl, n-C12:0) [cytosol] → ADP [cytosol] + H+ [cytosol] + Phosphate [cytosol] + Phosphatidylglycerol (didodecanoyl, n-C12:0) [periplasm]
   Genes: WP_014231288.1 or WP_020335381.1

145. Phosphatidylglycerol transport via ABC system (n-C14:0, periplasm) (PG140abcpp)
   ATP [cytosol] + H2O [cytosol] + Phosphatidylglycerol (ditetradecanoyl, n-C14:0) [cytosol] → ADP [cytosol] + H+ [cytosol] + Phosphate [cytosol] + Phosphatidylglycerol (ditetradecanoyl, n-C14:0) [periplasm]
   Genes: WP_014231288.1 or WP_020335381.1

146. Phosphatidylglycerol transport via ABC system (n-C14:1, periplasm) (PG141abcpp)
   ATP [cytosol] + H2O [cytosol] + Phosphatidylglycerol (ditetradec-7-enoyl, n-C14:1) [cytosol] → ADP [cytosol] + H+ [cytosol] + Phosphate [cytosol] + Phosphatidylglycerol (ditetradec-7-enoyl, n-C14:1) [periplasm]
   Genes: WP_014231288.1 or WP_020335381.1

147. Phosphatidylglycerol transport via ABC system (n-C16:0, periplasm) (PG160abcpp)
   ATP [cytosol] + H2O [cytosol] + Phosphatidylglycerol (dihexadecanoyl, n-C16:0) [cytosol] → ADP [cytosol] + H+ [cytosol] + Phosphate [cytosol] + Phosphatidylglycerol (dihexadecanoyl, n-C16:0) [periplasm]
   Genes: WP_014231288.1 or WP_020335381.1

148. Phosphatidylglycerol transport via ABC system (n-C16:1, periplasm) (PG161abcpp)
   ATP [cytosol] + H2O [cytosol] + Phosphatidylglycerol (dihexadec-9-enoyl, n-C16:1) [cytosol] → ADP [cytosol] + H+ [cytosol] + Phosphate [cytosol] + Phosphatidylglycerol (dihexadec-9-enoyl, n-C16:1) [periplasm]
   Genes: WP_014231288.1 or WP_020335381.1

149. Phosphatidylglycerol transport via ABC system (n-C18:0, periplasm) (PG180abcpp)
   ATP [cytosol] + H2O [cytosol] + Phosphatidylglycerol (dioctadecanoyl, n-C18:0) [cytosol] → ADP [cytosol] + H+ [cytosol] + Phosphate [cytosol] + Phosphatidylglycerol (dioctadecanoyl, n-C18:0) [periplasm]
   Genes: WP_014231288.1 or WP_020335381.1

150. Phosphatidylglycerol transport via ABC system (n-C18:1, periplasm) (PG181abcpp)
   ATP [cytosol] + H2O [cytosol] + Phosphatidylglycerol (dioctadec-11-enoyl, n-C18:1) [cytosol] → ADP [cytosol] + H+ [cytosol] + Phosphate [cytosol] + Phosphatidylglycerol (dioctadec-11-enoyl, n-C18:1) [periplasm]
   Genes: WP_014231288.1 or WP_020335381.1

151. Phosphatidylglycerophosphate transport via ABC system (n-C12:0, periplasm) (PGP120abcpp)
   ATP [cytosol] + H2O [cytosol] + Phosphatidylglycerophosphate (didodecanoyl, n-C12:0) [cytosol] → ADP [cytosol] + H+ [cytosol] + Phosphate [cytosol] + Phosphatidylglycerophosphate (didodecanoyl, n-C12:0) [periplasm]
   Genes: WP_014231288.1 or WP_020333238.1 or WP_020335381.1

152. Phosphatidylglycerophosphate transport via ABC system (n-C14:0, periplasm) (PGP140abcpp)
   ATP [cytosol] + H2O [cytosol] + Phosphatidylglycerophosphate (ditetradecanoyl, n-C14:0) [cytosol] → ADP [cytosol] + H+ [cytosol] + Phosphate [cytosol] + Phosphatidylglycerophosphate (ditetradecanoyl, n-C14:0) [periplasm]
   Genes: WP_014231288.1 or WP_020335381.1

153. Phosphatidylglycerophosphate transport via ABC system (n-C14:1, periplasm) (PGP141abcpp)
   ATP [cytosol] + H2O [cytosol] + Phosphatidylglycerophosphate (ditetradec-7-enoyl, n-C14:1) [cytosol] → ADP [cytosol] + H+ [cytosol] + Phosphate [cytosol] + Phosphatidylglycerophosphate (ditetradec-7-enoyl, n-C14:1) [periplasm]
   Genes: WP_014231288.1 or WP_020335381.1

154. Phosphatidylglycerophosphate transport via ABC system (n-C16:0, periplasm) (PGP160abcpp)
   ATP [cytosol] + H2O [cytosol] + Phosphatidylglycerophosphate (dihexadecanoyl, n-C16:0) [cytosol] → ADP [cytosol] + H+ [cytosol] + Phosphate [cytosol] + Phosphatidylglycerophosphate (dihexadecanoyl, n-C16:0) [periplasm]
   Genes: WP_014231288.1 or WP_020333238.1 or WP_020335381.1

155. Phosphatidylglycerophosphate transport via ABC system (n-C16:1, periplasm) (PGP161abcpp)
   ATP [cytosol] + H2O [cytosol] + Phosphatidylglycerophosphate (dihexadec-9-enoyl, n-C16:1) [cytosol] → ADP [cytosol] + H+ [cytosol] + Phosphate [cytosol] + Phosphatidylglycerophosphate (dihexadec-9-enoyl, n-C16:1) [periplasm]
   Genes: WP_014231288.1 or WP_020333238.1 or WP_020335381.1

156. Phosphatidylglycerophosphate transport via ABC system (n-C18:0, periplasm) (PGP180abcpp)
   ATP [cytosol] + H2O [cytosol] + Phosphatidylglycerophosphate (dioctadecanoyl, n-C18:0) [cytosol] → ADP [cytosol] + H+ [cytosol] + Phosphate [cytosol] + Phosphatidylglycerophosphate (dioctadecanoyl, n-C18:0) [periplasm]
   Genes: WP_014231288.1 or WP_020333238.1 or WP_020335381.1

157. Phosphatidylglycerophosphate transport via ABC system (n-C18:1, periplasm) (PGP181abcpp)
   ATP [cytosol] + H2O [cytosol] + Phosphatidylglycerophosphate (dioctadec-11-enoyl, n-C18:1) [cytosol] → ADP [cytosol] + H+ [cytosol] + Phosphate [cytosol] + Phosphatidylglycerophosphate (dioctadec-11-enoyl, n-C18:1) [periplasm]
   Genes: WP_014231288.1 or WP_020333238.1 or WP_020335381.1

158. Protoheme transport via ABC system (periplasm) (PHEMEabcpp), EC 3.6.3.41
   ATP [cytosol] + H2O [cytosol] + Protoheme [cytosol] → ADP [cytosol] + H+ [cytosol] + Phosphate [cytosol] + Protoheme [periplasm]
   Genes: WP_014232641.1 or (WP_014232639.1 and WP_014232640.1) or (WP_014232639.1 and WP_014232641.1) or (WP_005424903.1 and WP_020333638.1 and WP_076633417.1) or (WP_014232639.1 and WP_014232640.1 and WP_014232641.1) or (WP_014232641.1 and WP_014232643.1 and WP_020334589.1)

159. L-phenylalanine reversible transport via proton symport (periplasm) (PHEt2rpp)
   H+ [periplasm] + L-Phenylalanine [periplasm] ⇌ H+ [cytosol] + L-Phenylalanine [cytosol]
   Genes: WP_020335280.1

160. Pantothenate sodium symporter (periplasm) (PNTOt4pp)
   Sodium [periplasm] + (R)-Pantothenate [periplasm] → Sodium [cytosol] + (R)-Pantothenate [cytosol]
   Genes: WP_020333170.1

161. Propanal transport via channel (periplasm) (PPALtpp)
   Propanal [cytosol] ⇌ Propanal [periplasm]

162. H+/Propionate symporter (periplasm) (PPAt2pp)
   H+ [periplasm] + Propionate (n-C3:0) [periplasm] → H+ [cytosol] + Propionate (n-C3:0) [cytosol]
   Genes: WP_014233251.1

163. Na+/Propionate symporter (periplasm) (PPAt4pp)
   Sodium [periplasm] + Propionate (n-C3:0) [periplasm] → Sodium [cytosol] + Propionate (n-C3:0) [cytosol]
   Genes: WP_014233251.1 or WP_020333858.1 or WP_020335025.1

164. Propanol transport in via proton symport (periplasm) (PPOHt2pp)
   H+ [periplasm] + 1-Propanol [periplasm] → H+ [cytosol] + 1-Propanol [cytosol]

165. 3-phenylpropionate transport via proton symport, reversible (periplasm) (PPPNt2rpp)
   H+ [periplasm] + Phenylpropanoate [periplasm] ⇌ H+ [cytosol] + Phenylpropanoate [cytosol]
   Genes: WP_020336221.1

166. L-proline transport via ABC system (periplasm) (PROabcpp)
   ATP [cytosol] + H2O [cytosol] + L-Proline [periplasm] → ADP [cytosol] + H+ [cytosol] + Phosphate [cytosol] + L-Proline [cytosol]
   Genes: WP_014233073.1 or WP_020333223.1 or (WP_014231965.1 and WP_020336361.1) or (WP_020336359.1 and WP_020336361.1) or (WP_014231965.1 and WP_020336359.1 and WP_020336361.1) or (WP_014233985.1 and WP_020333795.1 and WP_024372589.1) or (WP_014231907.1 and WP_020333314.1 and WP_020333315.1 and WP_020333316.1)

167. L-Prolinylglycine (Pro-Gly) transport via ABC system (periplasm) (PROGLYabcpp)
   ATP [cytosol] + H2O [cytosol] + L-Prolinylglycine [periplasm] → ADP [cytosol] + H+ [cytosol] + Phosphate [cytosol] + L-Prolinylglycine [cytosol]
   Genes: (WP_014230455.1 and WP_014231517.1 and WP_020335047.1) or (WP_014231517.1 and WP_020332964.1 and WP_020335047.1) or (WP_014231515.1 and WP_014231517.1 and WP_020332964.1 and WP_020335047.1) or (WP_014231517.1 and WP_020332964.1 and WP_020335047.1 and WP_020335711.1) or (WP_014231517.1 and WP_020332964.1 and WP_020335047.1 and WP_020335048.1 and WP_020336244.1) or (WP_014231517.1 and WP_020332964.1 and WP_020335047.1 and WP_020335711.1 and WP_020336244.1)

168. Na+/Proline-L symporter (periplasm) (PROt4pp)
   Sodium [periplasm] + L-Proline [periplasm] → Sodium [cytosol] + L-Proline [cytosol]
   Genes: WP_020333858.1 or WP_020335025.1

169. Putrescine transport via ABC system (periplasm) (PTRCabcpp), EC 3.6.3.31
   ATP [cytosol] + H2O [cytosol] + Putrescine [periplasm] → ADP [cytosol] + H+ [cytosol] + Phosphate [cytosol] + Putrescine [cytosol]
   Genes: WP_020334372.1 or WP_020334419.1 or (WP_014231257.1 and WP_020332979.1) or (WP_020332830.1 and WP_020332979.1) or (WP_014231257.1 and WP_014231259.1 and WP_014231260.1 and WP_020332831.1) or (WP_014231825.1 and WP_014231828.1 and WP_020333276.1 and WP_024372678.1)

170. Pyridoxamine import (PYDAMtpp)
   Pyridoxamine [periplasm] → Pyridoxamine [cytosol]

171. Pyruvate transport via sodium symport (PYRt4pp)
   Sodium [periplasm] + Pyruvate [periplasm] → Sodium [cytosol] + Pyruvate [cytosol]
   Genes: WP_014233251.1

172. D-ribose transport via ABC system (periplasm) (RIBabcpp), EC 3.6.3.17
   ATP [cytosol] + H2O [cytosol] + D-Ribose [periplasm] → ADP [cytosol] + H+ [cytosol] + Phosphate [cytosol] + D-Ribose [cytosol]
   Genes: WP_020333160.1 or WP_020333162.1 or (WP_020333160.1 and WP_020333163.1) or (WP_020333161.1 and WP_020334732.1) or (WP_020334732.1 and WP_020334733.1) or (WP_020334732.1 and WP_020334733.1 and WP_020334735.1) or (WP_020334733.1 and WP_020334734.1 and WP_020334735.1) or (WP_020334732.1 and WP_020334733.1 and WP_020334734.1 and WP_020334735.1)

173. Salmochelin S4 transport via ABC system periplasm (SALCHS4abcpp)
   ATP [cytosol] + H2O [cytosol] + Salmochelin-S4 [cytosol] → ADP [cytosol] + H+ [cytosol] + Phosphate [cytosol] + Salmochelin-S4 [periplasm]
   Genes: WP_020335034.1

174. Salicin transport via PEPPyr  periplasm (SALCptspp)
   Phosphoenolpyruvate [cytosol] + Salicin [periplasm] → Pyruvate [cytosol] + Salicin 6-phosphate [cytosol]
   Genes: WP_020335847.1

175. D-sorbitol transport via PEP:Pyr PTS (periplasm) (SBTptspp)
   Phosphoenolpyruvate [cytosol] + D-Sorbitol [periplasm] → Pyruvate [cytosol] + D-Sorbitol 6-phosphate [cytosol]
   Genes: WP_005382043.1 and WP_020333346.1

176. L-serine reversible transport via proton symport (periplasm) (SERt2rpp)
   H+ [periplasm] + L-Serine [periplasm] ⇌ H+ [cytosol] + L-Serine [cytosol]
   Genes: WP_020334957.1

177. L-serine via sodium symport (periplasm) (SERt4pp)
   Sodium [periplasm] + L-Serine [periplasm] → Sodium [cytosol] + L-Serine [cytosol]
   Genes: WP_014234994.1

178. Shikimate transport in via proton symport (periplasm) (SKMt2pp)
   H+ [periplasm] + Shikimate [periplasm] → H+ [cytosol] + Shikimate [cytosol]
   Genes: WP_020333218.1

179. Sulfite transport via ABC system (periplasm) (SO3abcpp)
   ATP [cytosol] + H2O [cytosol] + Sulfite [periplasm] → ADP [cytosol] + H+ [cytosol] + Phosphate [cytosol] + Sulfite [cytosol]
   Genes: WP_020334372.1 and WP_020334421.1

180. Sucrose transport via PEP:Pyr  (periplasm) (SUCptspp)
   Phosphoenolpyruvate [cytosol] + Sucrose [periplasm] → Pyruvate [cytosol] + Sucrose 6-phosphate [cytosol]
   Genes: WP_005382043.1 and WP_014231102.1 and WP_020333346.1

181. D-tartrate transport via proton symport (3 H) (periplasm) (TARTt2_3pp)
   3 H+ [periplasm] + D-tartrate [periplasm] → 3 H+ [cytosol] + D-tartrate [cytosol]
   Genes: WP_014234181.1

182. Taurine transport via ABC system (periplasm) (TAURabcpp), EC 3.6.3.36
   ATP [cytosol] + H2O [cytosol] + Taurine [periplasm] → ADP [cytosol] + H+ [cytosol] + Phosphate [cytosol] + Taurine [cytosol]
   Genes: WP_014235081.1 or WP_020335949.1 or (WP_014230894.1 and WP_014235081.1) or (WP_014235081.1 and WP_020335006.1) or (WP_020334178.1 and WP_020335113.1) or (WP_014230894.1 and WP_014235081.1 and WP_020335006.1) or (WP_014235081.1 and WP_020335006.1 and WP_029791294.1)

183. Thiamine transport via ABC system (periplasm) (THMabcpp)
   ATP [cytosol] + H2O [cytosol] + Thiamin [periplasm] → ADP [cytosol] + H+ [cytosol] + Phosphate [cytosol] + Thiamin [cytosol]
   Genes: WP_020335828.1 and WP_020335829.1 and WP_020335830.1

184. Trehalose transport via PEP:Pyr PTS (periplasm) (TREptspp), EC 2.7.1.69
   Phosphoenolpyruvate [cytosol] + Trehalose [periplasm] → Pyruvate [cytosol] + Alpha,alpha'-Trehalose 6-phosphate [cytosol]
   Genes: (WP_005382043.1 and WP_014231038.1 and WP_014231102.1) or (WP_005382043.1 and WP_014231102.1 and WP_020333346.1) or (WP_005382043.1 and WP_014231038.1 and WP_014231102.1 and WP_020333346.1)

185. L-tryptophan reversible transport via proton symport (periplasm) (TRPt2rpp)
   H+ [periplasm] + L-Tryptophan [periplasm] ⇌ H+ [cytosol] + L-Tryptophan [cytosol]
   Genes: WP_020333498.1 or WP_020335280.1

186. L-tyrosine reversible transport via proton symport (periplasm) (TYRt2rpp)
   H+ [periplasm] + L-Tyrosine [periplasm] ⇌ H+ [cytosol] + L-Tyrosine [cytosol]
   Genes: WP_014231754.1 or WP_020335280.1

187. Urea transport via facilitate diffusion (periplasm) (UREAtpp)
   Urea [periplasm] ⇌ Urea [cytosol]
   Genes: WP_020334318.1

188. L-valine transport via ABC system (periplasm) (VALabcpp)
   ATP [cytosol] + H2O [cytosol] + L-Valine [periplasm] → ADP [cytosol] + H+ [cytosol] + Phosphate [cytosol] + L-Valine [cytosol]
   Genes: WP_020334354.1 or (WP_020334353.1 and WP_020334354.1) or (WP_014233946.1 and WP_020334353.1 and WP_020335660.1) or (WP_014231907.1 and WP_020333314.1 and WP_020333315.1 and WP_020333316.1) or (WP_014233946.1 and WP_020333223.1 and WP_020333761.1 and WP_020334354.1) or (WP_020333761.1 and WP_020334353.1 and WP_020334354.1 and WP_024373023.1)

189. L-valine reversible transport via proton symport (periplasm) (VALt2rpp)
   H+ [periplasm] + L-Valine [periplasm] ⇌ H+ [cytosol] + L-Valine [cytosol]
   Genes: WP_014230844.1 or WP_020334825.1

190. Vanillateproton symport transport (VANKpp)
   H+ [periplasm] + Vanillate [periplasm] ⇌ H+ [cytosol] + Vanillate [cytosol]

191. Xanthine transport in via proton symport (periplasm) (XANt2pp)
   H+ [periplasm] + Xanthine [periplasm] → H+ [cytosol] + Xanthine [cytosol]
   Genes: WP_014230556.1

192. D-xylose transport via ABC system (periplasm) (XYLabcpp)
   ATP [cytosol] + H2O [cytosol] + D-Xylose [periplasm] → ADP [cytosol] + H+ [cytosol] + Phosphate [cytosol] + D-Xylose [cytosol]
   Genes: WP_020333160.1

193. D-xylose transport in via proton symport (periplasm) (XYLt2pp)
   H+ [periplasm] + D-Xylose [periplasm] → H+ [cytosol] + D-Xylose [cytosol]
   Genes: WP_020336445.1

194. L-xylulose transport in via proton symport (periplasm) (XYLUt2pp)
   H+ [periplasm] + L-Xylulose [periplasm] → H+ [cytosol] + L-Xylulose [cytosol]
   Genes: WP_014231214.1 or (WP_014231214.1 and WP_020335193.1) or (WP_014231214.1 and WP_020335193.1 and WP_020336138.1)

195. L-arabinose transport via ABC system (periplasm) (ARBabcpp), EC 3.6.3.17
   ATP [cytosol] + H2O [cytosol] + L-Arabinose [periplasm] → ADP [cytosol] + L-Arabinose [cytosol] + H+ [cytosol] + Phosphate [cytosol]
   Genes: (WP_014235069.1 and WP_020334998.1) or (WP_014235070.1 and WP_020334998.1) or (WP_014235069.1 and WP_014235070.1 and WP_020334998.1)

196. L-arabinose transport via proton antiport (periplasm) (ARBt3ipp)
   L-Arabinose [cytosol] + H+ [periplasm] → H+ [cytosol] + L-Arabinose [periplasm]
   Genes: WP_020334445.1

197. L-arginine transport via ABC system (periplasm) (ARGabcpp), EC 3.6.3.21
   ATP [cytosol] + H2O [cytosol] + L-Arginine [periplasm] → ADP [cytosol] + L-Arginine [cytosol] + H+ [cytosol] + Phosphate [cytosol]
   Genes: WP_014231302.1 or (WP_014231302.1 and WP_014231304.1) or (WP_014234126.1 and WP_024372655.1) or (WP_014231302.1 and WP_014231303.1 and WP_014231304.1 and WP_014231305.1) or (WP_014231907.1 and WP_020333314.1 and WP_020333315.1 and WP_020333316.1) or (WP_014232571.1 and WP_014234360.1 and WP_020335984.1 and WP_031779261.1) or (WP_014232571.1 and WP_020335984.1 and WP_020335985.1 and WP_031779261.1) or (WP_014234360.1 and WP_020335984.1 and WP_020335985.1 and WP_031779261.1) or (WP_014232571.1 and WP_014234360.1 and WP_020335984.1 and WP_020335985.1 and WP_031779261.1)

198. Arginine/agmatine antiport (periplasm) (ARGAGMt7pp)
   Agmatine [cytosol] + L-Arginine [periplasm] ⇌ L-Arginine [cytosol] + Agmatine [periplasm]
   Genes: WP_014233759.1

199. Arginine/ornithine antiporter (periplasm) (ARGORNt7pp)
   Ornithine [cytosol] + L-Arginine [periplasm] ⇌ L-Arginine [cytosol] + Ornithine [periplasm]
   Genes: WP_020335996.1

200. L-arginine transport out via proton antiport (cytoplasm to periplasm) (ARGt3pp)
   L-Arginine [cytosol] + H+ [periplasm] → H+ [cytosol] + L-Arginine [periplasm]
   Genes: WP_024372923.1

201. Ornithine transport via ABC system (periplasm) (ORNabcpp), EC 3.6.3.21
   ATP [cytosol] + H2O [cytosol] + Ornithine [periplasm] → ADP [cytosol] + H+ [cytosol] + Ornithine [cytosol] + Phosphate [cytosol]
   Genes: WP_014231302.1 or (WP_014231302.1 and WP_014231304.1) or (WP_014231302.1 and WP_014231303.1 and WP_014231304.1 and WP_014231305.1)

202. Arsenate reversible transport via symport (periplasm) (ASO4rt2rpp)
   H+ [periplasm] + Arsenate [periplasm] ⇌ Arsenate [cytosol] + H+ [cytosol]

203. Arsenate transporter via sodium antiport (periplasm) (ASO4t4pp)
   Arsenate [cytosol] + Sodium [periplasm] → Sodium [cytosol] + Arsenate [periplasm]
   Genes: WP_020335324.1

204. Cadmium (Cd+2) transport out via proton antiport (periplasm) (CD2t4pp)
   Cadmium [cytosol] + H+ [periplasm] + Potassium [periplasm] → H+ [cytosol] + Potassium [cytosol] + Cadmium [periplasm]
   Genes: (WP_020334359.1 and WP_020334939.1) or (WP_020334939.1 and WP_020335330.1 and WP_020335331.1)

205. Ammonium transport out via K+ antiport (periplasm) (NH4t4pp)
   Potassium [cytosol] + Ammonium [periplasm] → Ammonium [cytosol] + Potassium [periplasm]
   Genes: WP_020333273.1

206. Cobalt transport out via proton antiporter (periplasm) (COBALTt4pp)
   Co2+ [cytosol] + H+ [periplasm] + Potassium [periplasm] → H+ [cytosol] + Potassium [cytosol] + Co2+ [periplasm]
   Genes: (WP_020334359.1 and WP_020334939.1) or (WP_020334939.1 and WP_020335330.1 and WP_020335331.1)

207. Iron(II) transport out via antiport (periplasm) (FE2t4pp)
   Fe2+ [cytosol] + H+ [periplasm] + Potassium [periplasm] → H+ [cytosol] + Potassium [cytosol] + Fe2+ [periplasm]
   Genes: (WP_020334359.1 and WP_020334939.1) or (WP_020334939.1 and WP_020335330.1 and WP_020335331.1)

208. Iron (II) transport via ABC system (GTP) (periplasm) (FE2Gabcpp)
   GTP [cytosol] + H2O [cytosol] + Fe2+ [periplasm] → Fe2+ [cytosol] + GDP [cytosol] + H+ [cytosol] + Phosphate [cytosol]
   Genes: WP_014231060.1

209. Nickel transport out via antiport (periplasm) (NI2t4pp)
   Nickel [cytosol] + H+ [periplasm] + Potassium [periplasm] → H+ [cytosol] + Potassium [cytosol] + Nickel [periplasm]
   Genes: (WP_020334359.1 and WP_020334939.1) or (WP_020334939.1 and WP_020335330.1 and WP_020335331.1)

210. Zinc transport out via antiport (periplasm) (ZN2t4pp)
   Zinc [cytosol] + H+ [periplasm] + Potassium [periplasm] → H+ [cytosol] + Potassium [cytosol] + Zinc [periplasm]
   Genes: (WP_020334359.1 and WP_020334939.1) or (WP_020334939.1 and WP_020335330.1 and WP_020335331.1)

211. Chromate transport via ABC system (periplasm) (CRO4abcpp)
   ATP [cytosol] + H2O [cytosol] + Chromate [periplasm] → ADP [cytosol] + H+ [cytosol] + Phosphate [cytosol] + Chromate [cytosol]
   Genes: WP_020334372.1 and WP_020334421.1

212. Chromate transport out via proton antiport (cytoplasm to periplasm) (CRO4t3pp)
   H+ [periplasm] + Chromate [cytosol] → H+ [cytosol] + Chromate [periplasm]
   Genes: WP_020334329.1

213. L-cysteine export via ABC system (cytoplasm to periplasm) (CYSabc2pp), EC 3.6.3.21
   ATP [cytosol] + L-Cysteine [cytosol] + H2O [cytosol] → ADP [cytosol] + H+ [cytosol] + Phosphate [cytosol] + L-Cysteine [periplasm]
   Genes: WP_020333013.1 and WP_020333014.1

214. L-cysteine uptake via ABC system (periplasm) (CYSabcpp), EC 3.6.3.21
   ATP [cytosol] + H2O [cytosol] + L-Cysteine [periplasm] → ADP [cytosol] + L-Cysteine [cytosol] + H+ [cytosol] + Phosphate [cytosol]
   Genes: WP_014230420.1 and WP_014230421.1 and WP_020333576.1

215. L-cysteine export via facilitated transport (CYStpp)
   L-Cysteine [cytosol] → L-Cysteine [periplasm]
   Genes: WP_014233480.1 or WP_020333755.1 or WP_024373009.1

216. D-arabinose transport via ABC system (periplasm) (DARBabcpp)
   ATP [cytosol] + H2O [cytosol] + D Arabinose [periplasm] → ADP [cytosol] + H+ [cytosol] + Phosphate [cytosol] + D Arabinose [cytosol]
   Genes: (WP_014235069.1 and WP_020334998.1) or (WP_014235070.1 and WP_020334998.1) or (WP_014235069.1 and WP_014235070.1 and WP_020334998.1) or (WP_014235069.1 and WP_020334998.1 and WP_024372767.1)

217. D-arabinose transport via proton antiport (periplasm) (DARBt3ipp)
   H+ [periplasm] + D Arabinose [cytosol] → H+ [cytosol] + D Arabinose [periplasm]
   Genes: WP_014234292.1 or WP_020334445.1

218. D-arabinose transport via proton symport (periplasm) (DARBt2rpp)
   H+ [periplasm] + D Arabinose [periplasm] → H+ [cytosol] + D Arabinose [cytosol]
   Genes: WP_014233055.1

219. Formate transport via proton symport (uptake only, periplasm) (FORt2pp)
   Formate [periplasm] + H+ [periplasm] → Formate [cytosol] + H+ [cytosol]
   Genes: WP_014231503.1

220. Formate transport via diffusion (cytoplasm to periplasm) (FORtppi)
   Formate [cytosol] → Formate [periplasm]
   Genes: WP_014231503.1

221. Oxalate:Formate antiporter (periplasm) (OXFOt4pp)
   Formate [cytosol] + Oxalate [periplasm] ⇌ Oxalate [cytosol] + Formate [periplasm]
   Genes: WP_014234080.1

222. Glutathione export via ABC system (cytoplasm to periplasm) (GTHRDabc2pp)
   ATP [cytosol] + Reduced glutathione [cytosol] + H2O [cytosol] → ADP [cytosol] + H+ [cytosol] + Phosphate [cytosol] + Reduced glutathione [periplasm]
   Genes: WP_020333237.1 or (WP_020333013.1 and WP_020333014.1)

223. Reduced glutathione via ABC system (periplasm) (GTHRDabcpp)
   ATP [cytosol] + H2O [cytosol] + Reduced glutathione [periplasm] → ADP [cytosol] + Reduced glutathione [cytosol] + H+ [cytosol] + Phosphate [cytosol]
   Genes: (WP_014230455.1 and WP_020336243.1) or (WP_020334792.1 and WP_020334987.1) or (WP_020334792.1 and WP_020336243.1)

224. Indole transport via proton symport, irreversible (periplasm) (INDOLEt2pp)
   H+ [cytosol] + Indole [cytosol] → H+ [periplasm] + Indole [periplasm]
   Genes: WP_014231449.1 or (WP_014230771.1 and WP_014231449.1) or (WP_014231449.1 and WP_020332918.1) or (WP_014230771.1 and WP_014231449.1 and WP_020332918.1)

225. Indole transport via proton symport, reversible (periplasm) (INDOLEt2rpp)
   H+ [periplasm] + Indole [periplasm] ⇌ H+ [cytosol] + Indole [cytosol]
   Genes: WP_020333498.1

226. L-lysine transport via ABC system (periplasm) (LYSabcpp), EC 3.6.3.21
   ATP [cytosol] + H2O [cytosol] + L-Lysine [periplasm] → ADP [cytosol] + H+ [cytosol] + L-Lysine [cytosol] + Phosphate [cytosol]
   Genes: WP_014231302.1 or (WP_014231302.1 and WP_014231304.1) or (WP_014234126.1 and WP_024372655.1) or (WP_014231302.1 and WP_014231303.1 and WP_014231304.1 and WP_014231305.1) or (WP_014231302.1 and WP_020333773.1 and WP_020333774.1 and WP_020333775.1) or (WP_020333773.1 and WP_020333774.1 and WP_020336404.1 and WP_152490551.1)

227. L-lysine transport out via proton antiport (cytoplasm to periplasm) (LYSt3pp)
   L-Lysine [cytosol] + H+ [periplasm] → H+ [cytosol] + L-Lysine [periplasm]
   Genes: WP_024372923.1 or WP_024373076.1

228. Spermidine transport via ABC system (periplasm) (SPMDabcpp), EC 3.6.3.31
   ATP [cytosol] + H2O [cytosol] + Spermidine [periplasm] → ADP [cytosol] + H+ [cytosol] + Phosphate [cytosol] + Spermidine [cytosol]
   Genes: WP_020334372.1 or WP_020334419.1 or (WP_014231825.1 and WP_014231828.1 and WP_020333276.1 and WP_024372678.1)

229. Spermidine transport out via proton antiport (periplasm) (SPMDt3pp)
   Spermidine [cytosol] + H+ [periplasm] → H+ [cytosol] + Spermidine [periplasm]
   Genes: WP_014235023.1

230. L-threonine transport via ABC system (periplasm) (THRabcpp)
   ATP [cytosol] + H2O [cytosol] + L-Threonine [periplasm] → ADP [cytosol] + H+ [cytosol] + Phosphate [cytosol] + L-Threonine [cytosol]
   Genes: WP_020334354.1 or (WP_020334353.1 and WP_020334354.1) or (WP_014233946.1 and WP_020334353.1 and WP_020335660.1) or (WP_014233946.1 and WP_020333223.1 and WP_020333761.1 and WP_020334354.1)

231. L-threonine efflux transport via proton antiport (periplasm) (THRt2pp)
   L-Threonine [cytosol] + H+ [periplasm] → H+ [cytosol] + L-Threonine [periplasm]
   Genes: WP_020333390.1

232. L-threonine  via sodium symport (periplasm) (THRt4pp)
   Sodium [periplasm] + L-Threonine [periplasm] → Sodium [cytosol] + L-Threonine [cytosol]
   Genes: WP_014234994.1